Organism: Cupriavidus alkaliphilus. Proteins placed by automatic annotation (unreviewed entries).

Sub-pathway: 5-oxo-4,5-dihydro-2-furylacetate from catechol
Step 3 of 3: muconolactone Delta-isomerase (EC 5.3.3.4). Genes: FHX61_002387 (A0A1C3VRA9)
  (S)-muconolactone = (4,5-dihydro-5-oxofuran-2-yl)-acetate [RHEA:12348]

Pathway: beta-ketoadipate pathway (aromatic compound metabolism) in Cupriavidus alkaliphilus.
